EMBL GEMs Thermocrinis albus DSM 14484: Glycolysis / Gluconeogenesis
Organism: Thermocrinis albus DSM 14484
18 reactions and 15 genes.
The model file names no subsystems; reactions are grouped by the subsystem or pathway that their identifiers have in BiGG, VMH, KEGG or MetaCyc, so a group may be only a fragment of its pathway.

1. Alcohol dehydrogenase (ethanol, NADP) (ALCD2y), EC 1.1.1.1, 1.1.1.184, 1.1.1.2
   Ethanol + NADP+ <=> Acetaldehyde + H+ + NADPH  (cytosol)

2. Enolase (ENO), EC 4.2.1.11
   D-Glycerate 2-phosphate <=> H2O + Phosphoenolpyruvate  (cytosol)
   Genes: WP_012991616.1

3. Fructose-bisphosphate aldolase (FBA), EC 4.1.2.13
   D-Fructose 1,6-bisphosphate <=> Dihydroxyacetone phosphate + Glyceraldehyde 3-phosphate  (cytosol)
   Genes: WP_012991580.1

4. Triose-phosphate isomerase (TPI), EC 5.3.1.1
   Dihydroxyacetone phosphate <=> Glyceraldehyde 3-phosphate  (cytosol)
   Genes: WP_012991863.1 or WP_012992099.1

5. Glyceraldehyde-3-phosphate dehydrogenase (GAPD), EC 1.2.1.59
   Glyceraldehyde 3-phosphate + NAD+ + Phosphate <=> 3-Phospho-D-glyceroyl phosphate + H+ + NADH  (cytosol)
   Genes: WP_012991958.1

6. Glyceraldehyde-3-phosphate dehydrogenase (NAD(P)+) (phosphorylating) (GAPDi_nadp), EC 1.2.1.59
   3-Phospho-D-glyceroyl phosphate + H+ + NADPH => Glyceraldehyde 3-phosphate + NADP+ + Phosphate  (cytosol)
   Genes: WP_012991958.1

7. Phosphoglycerate kinase (PGK), EC 2.7.2.3
   3-Phospho-D-glycerate + ATP <=> 3-Phospho-D-glyceroyl phosphate + ADP  (cytosol)
   Genes: WP_012992099.1

8. Fructose-bisphosphatase (FBP), EC 3.1.3.11
   D-Fructose 1,6-bisphosphate + H2O => D-Fructose 6-phosphate + Phosphate  (cytosol)

9. Glycine-cleavage complex (GCCc), EC 1.8.1.4
   NAD+ + Dihydrolipolprotein => H+ + NADH + Lipoylprotein  (cytosol)
   Genes: WP_012991447.1

10. Hexokinase (D-glucose:ATP) (HEX1), EC 2.7.1.2
   ATP + D-Glucose => ADP + D-Glucose 6-phosphate + H+  (cytosol)
   Genes: WP_012991127.1

11. Phosphoglycerate mutase (PGM), EC 5.4.2.12
   D-Glycerate 2-phosphate <=> 3-Phospho-D-glycerate  (cytosol)
   Genes: WP_012991638.1 or WP_012991675.1 or WP_012991917.1

12. Pyruvate-ferredoxin oxidoreductase (POR_syn), EC 1.2.7.1, 1.2.7.11
   CoA + Pyruvate + 2 Oxidized ferredoxin => Acetyl-CoA + CO2 + H+ + 2 Reduced ferredoxin  (cytosol)

13. Phosphoenolpyruvate synthase (PPS), EC 2.7.9.2
   ATP + H2O + Pyruvate => AMP + 2 H+ + Phosphoenolpyruvate + Phosphate  (cytosol)
   Genes: WP_012991094.1

14. 1,4-alpha-glucan branching enzyme (glycogen -> bglycogen) (GLBRAN2), EC 2.4.1.18
   Glycogen => Branching glycogen  (cytosol)
   Genes: WP_012991074.1

15. Glycogen phosphorylase (GLCP2), EC 2.4.1.1
   Branching glycogen + Phosphate => D-Glucose 1-phosphate  (cytosol)

16. Glucose-1-phosphate adenylyltransferase (GLGC), EC 2.7.7.27
   ATP + D-Glucose 1-phosphate + H+ => ADPglucose + Diphosphate  (cytosol)
   Genes: WP_012991518.1

17. Glycogen synthase (ADPGlc) (GLCS1), EC 2.4.1.21
   ADPglucose => ADP + Glycogen + H+  (cytosol)
   Genes: WP_012991858.1

18. Glycogen phosphorylase (GLCP)
   Glycogen + Phosphate => D-Glucose 1-phosphate  (cytosol)
   Genes: WP_012991074.1 or WP_012992268.1